A KEGG organism pathway
Organism: Crystallibacter crystallopoietes (Prokaryotes > Bacteria > Actinomycetota > Crystallibacter)
Genes are placed on KEGG's reference pathway by orthology. The organism may not use every step.

Genes:
  AC20117_07555: Ku protein [K10979]
  AC20117_07560: ATP-dependent DNA ligase [K01971; EC 6.5.1.1]

The pathway described above: Non-homologous end-joining - Crystallibacter crystallopoietes
KEGG pathway acry03450
Class: Genetic Information Processing > Replication and repair
